One subsystem of Tomato (AsaLap/PlantGEMs), a genome-scale metabolic model of Solanum lycopersicum: 13 reactions and 30 genes.

1. cystathionine gamma-synthase, chloroplast / O-succinylhomoserine (Thiol)-lyase (CGS), EC 2.5.1.48
   O-Succinyl-L-homoserine + H2O_c <=> Succinate_c + 2-Oxobutanoate + NH3_c  (cytosol)
   Genes: Solyc02g067180.3.1

2. cystathionine gamma-synthase, chloroplast / O-succinylhomoserine (Thiol)-lyase (CGS), EC 2.5.1.-
   Sulfide + O-Succinyl-L-homoserine <=> L-Homocysteine + Succinate_c  (cytosol)
   Genes: Solyc07g061990.3.1 or Solyc07g061990.3.1 or Solyc01g080860.3.1

3. homocysteine S-methyltransferase 3 (HMT-3), EC 2.1.1.10
   S-Adenosyl-L-methionine + L-Homocysteine => S-Adenosyl-L-homocysteine + L-Methionine  (cytosol)
   Genes: Solyc09g082460.3.1 or Solyc09g065520.4.1

4. S-adenosylmethionine synthetase 1 (SAM1), EC 2.5.1.6
   L-Methionine + ATP_c + H2O_c => Pyrophosphate_c + S-Adenosyl-L-methionine + Orthophosphate_c  (cytosol)
   Genes: Solyc09g008280.2.1 or Solyc10g083970.1.1 or Solyc01g101060.4.1 or Solyc12g099000.3.1 or Solyc12g099000.3.1 or Solyc01g101060.4.1 or Solyc09g008280.2.1 or Solyc10g083970.1.1

5. adenosylmethionine decarboxylase family protein, EC 4.1.1.50
   S-Adenosyl-L-methionine => S-Adenosylmethioninamine + CO2_c  (cytosol)
   Genes: Solyc05g010420.2.1 or Solyc02g089610.2.1 or Solyc01g010050.3.1 or Solyc05g010420.2.1 or Solyc01g010050.3.1 or Solyc02g089610.2.1 or Solyc05g010420.2.1 or Solyc02g089610.2.1 or Solyc01g010050.3.1 or Solyc01g080380.4.1 or Solyc06g054460.1.1

6. spermidine synthase 1 (SPDSYN1) / putrescine aminopropyltransferase 1, EC 2.5.1.16
   Putrescine + S-Adenosylmethioninamine => Spermidine + 5'-Methylthioadenosine  (cytosol)
   Genes: Solyc04g026030.3.1 or Solyc08g014310.3.1 or Solyc03g007240.3.1 or Solyc06g053510.3.1 or Solyc06g053520.4.1 or Solyc04g026030.3.1 or Solyc08g014310.3.1 or Solyc03g007240.3.1 or Solyc06g053510.3.1 or Solyc06g053520.4.1

7. DNA (cytosine-5-)-methyltransferase, putative, EC 2.1.1.37
   DNA cytosine + S-Adenosyl-L-methionine => DNA 5-methylcytosine + S-Adenosyl-L-homocysteine  (cytosol)
   Genes: Solyc12g100330.2.1 or Solyc01g006100.4.1 or Solyc11g030600.3.1 or Solyc11g030600.3.1 or Solyc11g030600.3.1 or Solyc08g067070.3.1 or Solyc11g030600.3.1

8. adenosylhomocysteinase, putative / S-adenosyl-L-homocysteine hydrolase, putative / AdoHcyase, putative, EC 3.3.1.1
   S-Adenosyl-L-homocysteine + H2O_c => L-Homocysteine + Adenosine  (cytosol)
   Genes: Solyc09g092390.2.1 or Solyc09g092380.3.1 or Solyc12g098500.2.1

9. cystathionine gamma-synthase, chloroplast / O-succinylhomoserine (Thiol)-lyase (CGS), EC 2.5.1.48
   O-Acetyl-L-homoserine + Thiosulfate + Thioredoxin + H+_c <=> L-Homocysteine + Sulfite + Oxidized thioredoxin + Acetate_c  (cytosol)
   Genes: Solyc02g067180.3.1

10. 5-methyltetrahydropteroyltriglutamate--homocysteine methyltransferase, putative / vitamin-B12-independent methionine synthase, putative / cobalamin-independent methionine synthase, putative, EC 2.1.1.14
   5-Methyltetrahydropteroyltri-L-glutamate + L-Homocysteine => Tetrahydropteroyltri-L-glutamate + L-Methionine  (cytosol)
   Genes: Solyc01g009180.4.1 or Solyc10g081510.2.1

11. methionyl-tRNA synthetase / methionine--tRNA ligase / MetRS (cpMetRS), EC 6.1.1.10
   tRNA(Met)_c + ATP_c + L-Methionine => L-Methionyl-tRNA(Met)_c + AMP_c + Pyrophosphate_c  (cytosol)
   Genes: Solyc05g054600.3.1

12. formyltransferase, putative, EC 2.1.2.9
   L-Methionyl-tRNA(Met)_c + 10-Formyltetrahydrofolate => N-Formylmethionyl-tRNA + Tetrahydrofolate  (cytosol)
   Genes: Solyc02g091290.3.1

13. cystathionine gamma-synthase, chloroplast / O-succinylhomoserine (Thiol)-lyase (CGS), EC 2.5.1.48
   O-Succinyl-L-homoserine + L-Cysteine => L-Cystathionine + Succinate_c  (cytosol)
   Genes: Solyc02g067180.3.1

Genes: Solyc09g008280.2.1, Solyc10g083970.1.1, Solyc01g101060.4.1, Solyc12g099000.3.1, Solyc05g010420.2.1, Solyc02g089610.2.1, Solyc01g010050.3.1, Solyc01g080380.4.1, Solyc06g054460.1.1, Solyc09g092390.2.1, Solyc09g092380.3.1, Solyc12g098500.2.1, Solyc09g082460.3.1, Solyc09g065520.4.1, Solyc02g067180.3.1, Solyc07g061990.3.1, Solyc01g080860.3.1, Solyc04g026030.3.1, Solyc08g014310.3.1, Solyc03g007240.3.1, Solyc06g053510.3.1, Solyc06g053520.4.1, Solyc05g054600.3.1, Solyc02g091290.3.1, Solyc01g009180.4.1, Solyc10g081510.2.1, Solyc12g100330.2.1, Solyc01g006100.4.1, Solyc11g030600.3.1, Solyc08g067070.3.1

Subsystem: Methionine metabolism